Clusters of the STRING functional association network
Organism: Azoarcus sp. CIB

Fatty acid synthase activity: AKU11460.1 (Enoyl-[acyl-carrier-protein] reductase [NADH]); AKU11658.1 (3-oxoacyl-[acyl-carrier-protein] synthase II); AKU11726.1 (enoyl-ACP reductase); AKU12692.1 (3-oxoacyl-[acyl-carrier-protein] synthase 2); AKU12694.1 (3-ketoacyl-[acyl-carrier-protein] reductase); AKU12695.1 (ACP S-malonyltransferase); fabH (3-oxoacyl-ACP synthase)
acetyl-CoA carboxylase activity: accD (acetyl-CoA carboxylase carboxyl transferase, beta subunit); accA (acetyl-CoA carboxylase carboxyl transferase, alpha subunit); AKU13701.1 (acetyl-CoA carboxylase biotin carboxyl carrier protein); AKU13702.1 (acetyl-CoA carboxylase biotin carboxylase subunit); AKU13821.1 (malonyl-CoA decarboxylase)
Cysteine-rich domain, and Glyoxylate and dicarboxylate metabolism: AKU10433.1 (Hypothetical protein); AKU10434.1 (Hypothetical protein); AKU10435.1 (Putative iron-sulfur binding protein); AKU10436.1 (Fe-S oxidoreductase); AKU10437.1 (Hypothetical protein); AKU10438.1 (Hypothetical protein); AKU11128.1 (Haloacid dehalogenase); AKU11162.1 (L-lactate dehydrogenase); AKU11441.1 (Cysteine-rich domain protein); AKU11830.1 (Haloacid dehalogenase domain protein hydrolase); AKU11900.1 (L-lactate permease); AKU12702.1 (Hydrolase); AKU12842.1 (2-hydroxyacid dehydrogenase); glcB (Malate synthase G); AKU13182.1 (Isocitrate lyase); AKU13227.1 (Glycolate oxidase iron-sulfur subunit); AKU13228.1 (Glycolate oxidase FAD binding subunit); AKU13229.1 (Hypothetical protein); AKU13230.1 (Glycolate oxidase (FAD-linked subunit) oxidoreductase protein); AKU13328.1 (Hydroxypyruvate reductase); AKU13638.1 (Phosphoglycolate phosphatase); AKU14173.1 (Fusion protein of flavin-containing oxidoreductase and iron-sulfur-con)
Glyoxylate and dicarboxylate metabolism: AKU11128.1 (Haloacid dehalogenase); AKU11830.1 (Haloacid dehalogenase domain protein hydrolase); AKU12702.1 (Hydrolase); AKU12842.1 (2-hydroxyacid dehydrogenase); glcB (Malate synthase G); AKU13182.1 (Isocitrate lyase); AKU13227.1 (Glycolate oxidase iron-sulfur subunit); AKU13228.1 (Glycolate oxidase FAD binding subunit); AKU13230.1 (Glycolate oxidase (FAD-linked subunit) oxidoreductase protein); AKU13328.1 (Hydroxypyruvate reductase); AKU13638.1 (Phosphoglycolate phosphatase)
FAD linked oxidases, C-terminal domain, and Response to iron ion: glcB (Malate synthase G); AKU13182.1 (Isocitrate lyase); AKU13227.1 (Glycolate oxidase iron-sulfur subunit); AKU13228.1 (Glycolate oxidase FAD binding subunit); AKU13230.1 (Glycolate oxidase (FAD-linked subunit) oxidoreductase protein)
Cysteine-rich domain, and LUD domain: AKU10434.1 (Hypothetical protein); AKU10435.1 (Putative iron-sulfur binding protein); AKU10436.1 (Fe-S oxidoreductase); AKU11162.1 (L-lactate dehydrogenase); AKU11441.1 (Cysteine-rich domain protein); AKU11900.1 (L-lactate permease); AKU14173.1 (Fusion protein of flavin-containing oxidoreductase and iron-sulfur-con)
Glutathione metabolism: AKU10295.1 (Glutathione S transferase); AKU10747.1 (Glutathione peroxidase); AKU10945.1 (Glutathione peroxidase); AKU10946.1 (Glutathione S-transferase); pepA (Leucyl aminopeptidase); AKU11913.1 (Aminoacyl-histidine dipeptidase); AKU12003.1 (Glutathione S-transferase); AKU12195.1 (Hypothetical protein); AKU12196.1 (Putative aminopeptidase); AKU13024.1 (Ggt protein); AKU13064.1 (Glutathione S transferase protein); AKU13342.1 (Na+/H+ antiporter); AKU13343.1 (Carboxylate-amine ligase); AKU13344.1 (Putative glutamine amidotransferase); AKU13349.1 (Chac family protein); AKU13413.1 (Aminopeptidase N); AKU14162.1 (Glutathione S-transferase); gshB (Glutathione synthetase); AKU14263.1 (Glutamate-cysteine ligase)
Glutathione metabolism, and Glutamine amidotransferase class-I: pepA (Leucyl aminopeptidase); AKU11913.1 (Aminoacyl-histidine dipeptidase); AKU12195.1 (Hypothetical protein); AKU12196.1 (Putative aminopeptidase); AKU13342.1 (Na+/H+ antiporter); AKU13343.1 (Carboxylate-amine ligase); AKU13344.1 (Putative glutamine amidotransferase); AKU13413.1 (Aminopeptidase N); gshB (Glutathione synthetase); AKU14263.1 (Glutamate-cysteine ligase)
Glutathione metabolism: pepA (Leucyl aminopeptidase); AKU11913.1 (Aminoacyl-histidine dipeptidase); AKU13413.1 (Aminopeptidase N); gshB (Glutathione synthetase); AKU14263.1 (Glutamate-cysteine ligase)
Glutathione peroxidase, and Glutathione S-transferase, N-terminal domain: AKU10747.1 (Glutathione peroxidase); AKU10945.1 (Glutathione peroxidase); AKU10946.1 (Glutathione S-transferase); AKU13024.1 (Ggt protein); AKU13064.1 (Glutathione S transferase protein); AKU14162.1 (Glutathione S-transferase)
Mixed, incl. Glycerophospholipid metabolism, and Phosphotransferase system (PTS): AKU10047.1 (Hypothetical protein); AKU10110.1 (Bifunctional protein Aas); AKU10541.1 (Phospholipid/glycerol acyltransferase); AKU11998.1 (Glucose-methanol-choline oxidoreductase); AKU12212.1 (Glucose-methanol-choline oxidoreductase); AKU12359.1 (Phospholipid and glycerol acyltransferase); AKU12673.1 (CDP-diacylglycerol--glycerol-3-phosphatidyltrans ferase); plsX (Glycerol-3-phosphate acyltransferase PlsX); plsY (Glycerol-3-phosphate acyltransferase); AKU13188.1 (Hypothetical protein); AKU13189.1 (Glycerol-3-phosphate dehydrogenase); glpK (Glycerol kinase); AKU13191.1 (Hypothetical protein); AKU13192.1 (Hypothetical protein); AKU13205.1 (Putative iron-sulfur protein); AKU13377.1 (CDP-alcohol phosphatidyltransferase); psd (Phosphatidylserine decarboxylase); AKU13422.1 (CDP-diacylglycerol-serine O-phosphatidyltransferase); AKU13709.1 (Hypothetical protein); AKU13710.1 (1-acyl-sn-glycerol-3-phosphate acyltransferase); AKU14149.1 (Phosphatidyl-glycerophosphatase hydrolase); AKU14150.1 (CinA-related protein); AKU14156.1 (Phosphotransferase system mannitol/fructose-specific IIA domain-contai); hprK (HPr kinase/phosphorylase); AKU14533.1 (ABC transporter ATP-binding protein); AKU14534.1 (Hypothetical protein); AKU14535.1 (Putative IIA component of sugar transport PTS system); AKU14536.1 (Sugar transport PTS system phosphocarrier protein HPr); AKU14537.1 (PEP-utilizing enzyme, component EI of PTS system)
Glycerophospholipid metabolism, and GMC oxidoreductase: AKU10047.1 (Hypothetical protein); AKU10110.1 (Bifunctional protein Aas); AKU10541.1 (Phospholipid/glycerol acyltransferase); AKU11998.1 (Glucose-methanol-choline oxidoreductase); AKU12212.1 (Glucose-methanol-choline oxidoreductase); AKU12359.1 (Phospholipid and glycerol acyltransferase); AKU12673.1 (CDP-diacylglycerol--glycerol-3-phosphatidyltrans ferase); plsX (Glycerol-3-phosphate acyltransferase PlsX); plsY (Glycerol-3-phosphate acyltransferase); AKU13188.1 (Hypothetical protein); AKU13189.1 (Glycerol-3-phosphate dehydrogenase); glpK (Glycerol kinase); AKU13191.1 (Hypothetical protein); AKU13192.1 (Hypothetical protein); AKU13205.1 (Putative iron-sulfur protein); AKU13377.1 (CDP-alcohol phosphatidyltransferase); psd (Phosphatidylserine decarboxylase); AKU13422.1 (CDP-diacylglycerol-serine O-phosphatidyltransferase); AKU13709.1 (Hypothetical protein); AKU13710.1 (1-acyl-sn-glycerol-3-phosphate acyltransferase); AKU14149.1 (Phosphatidyl-glycerophosphatase hydrolase); AKU14150.1 (CinA-related protein)
GMC oxidoreductase, and Glycerophospholipid metabolism: AKU10047.1 (Hypothetical protein); AKU10110.1 (Bifunctional protein Aas); AKU11998.1 (Glucose-methanol-choline oxidoreductase); AKU12212.1 (Glucose-methanol-choline oxidoreductase); AKU13205.1 (Putative iron-sulfur protein); psd (Phosphatidylserine decarboxylase); AKU13422.1 (CDP-diacylglycerol-serine O-phosphatidyltransferase)
Glycerolipid metabolism, and Acetyltransferase (GNAT) domain: AKU10541.1 (Phospholipid/glycerol acyltransferase); AKU12359.1 (Phospholipid and glycerol acyltransferase); plsX (Glycerol-3-phosphate acyltransferase PlsX); plsY (Glycerol-3-phosphate acyltransferase); AKU13188.1 (Hypothetical protein); AKU13189.1 (Glycerol-3-phosphate dehydrogenase); glpK (Glycerol kinase); AKU13191.1 (Hypothetical protein); AKU13192.1 (Hypothetical protein); AKU13709.1 (Hypothetical protein); AKU13710.1 (1-acyl-sn-glycerol-3-phosphate acyltransferase)
Glycerolipid metabolism: AKU10541.1 (Phospholipid/glycerol acyltransferase); AKU12359.1 (Phospholipid and glycerol acyltransferase); plsX (Glycerol-3-phosphate acyltransferase PlsX); plsY (Glycerol-3-phosphate acyltransferase); AKU13709.1 (Hypothetical protein); AKU13710.1 (1-acyl-sn-glycerol-3-phosphate acyltransferase)
glycerol-3-phosphate metabolic process, and EamA-like transporter family: AKU13188.1 (Hypothetical protein); AKU13189.1 (Glycerol-3-phosphate dehydrogenase); glpK (Glycerol kinase); AKU13191.1 (Hypothetical protein); AKU13192.1 (Hypothetical protein)
Phosphotransferase system (PTS): AKU14156.1 (Phosphotransferase system mannitol/fructose-specific IIA domain-contai); hprK (HPr kinase/phosphorylase); AKU14535.1 (Putative IIA component of sugar transport PTS system); AKU14536.1 (Sugar transport PTS system phosphocarrier protein HPr); AKU14537.1 (PEP-utilizing enzyme, component EI of PTS system)
Mixed, incl. Folate biosynthesis, and Nicotinate and nicotinamide metabolism: rlmH (rRNA large subunit methyltransferase); rsfS (Hypothetical protein); nadD (Nicotinate (nicotinamide) nucleotide adenylyltransferase); AKU10390.1 (Putative transmembrane protein); AKU10391.1 (Putative transmembrane protein); AKU10393.1 (Hypothetical protein); AKU10394.1 (Hypothetical protein); nadA (Quinolinate synthetase); AKU11079.1 (Dihydroneopterin aldolase); AKU11099.1 (Phosphodiesterase/alkaline phosphatase D); folE (GTP cyclohydrolase I); AKU11845.1 (Ketopantoate reductase); AKU12023.1 (Dihydroneopterin aldolase); folE-2 (GTP cyclohydrolase I); nudC (NTP pyrophosphohydrolase); AKU12690.1 (L-aspartate oxidase); AKU12792.1 (Nicotinate-nucleotide diphosphorylase); AKU12897.1 (Dihydropteroate synthase); AKU12900.1 (RNA-binding protein); nadK (Putative inorganic polyphosphate/ATP-NAD kinase); nadE (NAD synthetase); AKU13116.1 (Dihydroneopterin aldolase); queG (4Fe-4S type ferredoxin protein); folE2 (Putative GTP cyclohydrolase); AKU13220.1 (Hypothetical protein); AKU13221.1 (Pyridine nucleotide transhydrogenase, beta subunit); AKU13222.1 (Pyridine nucleotide transhydrogenase, alpha subunit); AKU13223.1 (Pyridine nucleotide transhydrogenase, alpha subunit); AKU13224.1 (Hypothetical protein); corA (Magnesium and cobalt transport protein); AKU13403.1 (Hypothetical protein); AKU13405.1 (Haloacid dehalogenase domain protein hydrolase); pcnB (RNA-poly(A) polymerase); AKU13407.1 (7, 8-dihydro-6-hydroxymethylpterin-pyrophosphokinase); AKU13408.1 (Hypothetical protein); panB (3-methyl-2-oxobutanoate hydroxymethyltransferase); panC (Pantoate--beta-alanine ligase); AKU13446.1 (6-pyruvoyltetrahydropterin synthase); AKU13541.1 (dATP pyrophosphohydrolase); queA (S-adenosylmethionine--tRNA ribosyltransferase-isomerase); tgt (Queuine tRNA-ribosyltransferase); queF (7-cyano-7-deazaguanine reductase); queE (Radical SAM domain protein); queC (ExsB protein); AKU14175.1 (NAD-dependent deacetylase)
Folate biosynthesis, and Pantothenate biosynthesis: nadA (Quinolinate synthetase); AKU11079.1 (Dihydroneopterin aldolase); AKU11099.1 (Phosphodiesterase/alkaline phosphatase D); folE (GTP cyclohydrolase I); AKU11845.1 (Ketopantoate reductase); AKU12023.1 (Dihydroneopterin aldolase); folE-2 (GTP cyclohydrolase I); AKU12690.1 (L-aspartate oxidase); AKU12792.1 (Nicotinate-nucleotide diphosphorylase); AKU12897.1 (Dihydropteroate synthase); AKU13116.1 (Dihydroneopterin aldolase); queG (4Fe-4S type ferredoxin protein); folE2 (Putative GTP cyclohydrolase); AKU13403.1 (Hypothetical protein); AKU13405.1 (Haloacid dehalogenase domain protein hydrolase); pcnB (RNA-poly(A) polymerase); AKU13407.1 (7, 8-dihydro-6-hydroxymethylpterin-pyrophosphokinase); AKU13408.1 (Hypothetical protein); panB (3-methyl-2-oxobutanoate hydroxymethyltransferase); panC (Pantoate--beta-alanine ligase); AKU13446.1 (6-pyruvoyltetrahydropterin synthase); AKU13541.1 (dATP pyrophosphohydrolase); queA (S-adenosylmethionine--tRNA ribosyltransferase-isomerase); tgt (Queuine tRNA-ribosyltransferase); queF (7-cyano-7-deazaguanine reductase); queE (Radical SAM domain protein); queC (ExsB protein)
Folate biosynthesis: AKU11079.1 (Dihydroneopterin aldolase); AKU11099.1 (Phosphodiesterase/alkaline phosphatase D); folE (GTP cyclohydrolase I); AKU12023.1 (Dihydroneopterin aldolase); folE-2 (GTP cyclohydrolase I); AKU12897.1 (Dihydropteroate synthase); AKU13116.1 (Dihydroneopterin aldolase); queG (4Fe-4S type ferredoxin protein); folE2 (Putative GTP cyclohydrolase); AKU13407.1 (7, 8-dihydro-6-hydroxymethylpterin-pyrophosphokinase); AKU13446.1 (6-pyruvoyltetrahydropterin synthase); AKU13541.1 (dATP pyrophosphohydrolase); queA (S-adenosylmethionine--tRNA ribosyltransferase-isomerase); tgt (Queuine tRNA-ribosyltransferase); queF (7-cyano-7-deazaguanine reductase); queE (Radical SAM domain protein); queC (ExsB protein)
Pteridine-containing compound biosynthetic process, and Dihydroneopterin aldolase: AKU11079.1 (Dihydroneopterin aldolase); AKU11099.1 (Phosphodiesterase/alkaline phosphatase D); folE (GTP cyclohydrolase I); AKU12023.1 (Dihydroneopterin aldolase); folE-2 (GTP cyclohydrolase I); AKU12897.1 (Dihydropteroate synthase); AKU13116.1 (Dihydroneopterin aldolase); folE2 (Putative GTP cyclohydrolase); AKU13407.1 (7, 8-dihydro-6-hydroxymethylpterin-pyrophosphokinase); AKU13446.1 (6-pyruvoyltetrahydropterin synthase); AKU13541.1 (dATP pyrophosphohydrolase)
GTP cyclohydrolase I activity, and Queuosine metabolic process: AKU11099.1 (Phosphodiesterase/alkaline phosphatase D); folE (GTP cyclohydrolase I); folE-2 (GTP cyclohydrolase I); folE2 (Putative GTP cyclohydrolase); AKU13446.1 (6-pyruvoyltetrahydropterin synthase)
Dihydroneopterin aldolase activity, and Folic acid metabolic process: AKU11079.1 (Dihydroneopterin aldolase); AKU12023.1 (Dihydroneopterin aldolase); AKU12897.1 (Dihydropteroate synthase); AKU13116.1 (Dihydroneopterin aldolase); AKU13407.1 (7, 8-dihydro-6-hydroxymethylpterin-pyrophosphokinase)
Queuosine biosynthesis: queG (4Fe-4S type ferredoxin protein); queA (S-adenosylmethionine--tRNA ribosyltransferase-isomerase); tgt (Queuine tRNA-ribosyltransferase); queF (7-cyano-7-deazaguanine reductase); queE (Radical SAM domain protein); queC (ExsB protein)
Pantothenate biosynthesis, and NAD biosynthetic process: nadA (Quinolinate synthetase); AKU11845.1 (Ketopantoate reductase); AKU12690.1 (L-aspartate oxidase); AKU12792.1 (Nicotinate-nucleotide diphosphorylase); panB (3-methyl-2-oxobutanoate hydroxymethyltransferase); panC (Pantoate--beta-alanine ligase)
Mixed, incl. Nicotinate and nicotinamide metabolism, and Ribosome assembly: rlmH (rRNA large subunit methyltransferase); rsfS (Hypothetical protein); nadD (Nicotinate (nicotinamide) nucleotide adenylyltransferase); AKU10390.1 (Putative transmembrane protein); AKU10391.1 (Putative transmembrane protein); AKU10393.1 (Hypothetical protein); AKU10394.1 (Hypothetical protein); nudC (NTP pyrophosphohydrolase); AKU12900.1 (RNA-binding protein); nadK (Putative inorganic polyphosphate/ATP-NAD kinase); nadE (NAD synthetase); AKU13220.1 (Hypothetical protein); AKU13221.1 (Pyridine nucleotide transhydrogenase, beta subunit); AKU13222.1 (Pyridine nucleotide transhydrogenase, alpha subunit); AKU13223.1 (Pyridine nucleotide transhydrogenase, alpha subunit); AKU13224.1 (Hypothetical protein); corA (Magnesium and cobalt transport protein); AKU14175.1 (NAD-dependent deacetylase)
Nicotinate and nicotinamide metabolism: nudC (NTP pyrophosphohydrolase); nadK (Putative inorganic polyphosphate/ATP-NAD kinase); nadE (NAD synthetase); AKU13221.1 (Pyridine nucleotide transhydrogenase, beta subunit); AKU13222.1 (Pyridine nucleotide transhydrogenase, alpha subunit); AKU13223.1 (Pyridine nucleotide transhydrogenase, alpha subunit); AKU14175.1 (NAD-dependent deacetylase)
Large ribosomal subunit, and Ribosome: rplO (50S ribosomal protein L15); rpmD (50S ribosomal protein L30); rplR (50S ribosomal protein L18); AKU13917.1 (50S ribosomal protein L6); rpmC (50S ribosomal protein L29); rplV (50S ribosomal protein L22); rplW (50S ribosomal protein L23)
Mixed, incl. Negative regulation of translation, and Cytidylyltransferase-like: rlmH (rRNA large subunit methyltransferase); rsfS (Hypothetical protein); nadD (Nicotinate (nicotinamide) nucleotide adenylyltransferase); AKU10390.1 (Putative transmembrane protein); AKU10391.1 (Putative transmembrane protein); AKU10393.1 (Hypothetical protein)
Mostly uncharacterized, incl. Regulation of nitrogen utilization, and Ammonium Transporter Family: yacG (Hypothetical protein); zapD (Hypothetical protein); coaE (dephospho-CoA kinase); coaX (Type III pantothenate kinase); AKU10479.1 (biotin--acetyl-CoA-carboxylase ligase); ntrC (Nitrogen assimilation response regulator); AKU10481.1 (Nitrogen assimilation sensor kinase); AKU10483.1 (L-glutamine synthetase); AKU10484.1 (Putative cobalt-zinc-cadmium resistance protein); AKU10485.1 (Rhodanese-like protein); AKU10487.1 (Endonuclease / exonuclease / phosphatase family protein); clsB (Phospholipase D/transphosphatidylase protein); AKU10796.1 (Zn-dependent protease, modulator of DNA gyrase); AKU10814.1 (Hypothetical protein); AKU10816.1 (Phosphohistidine phosphatase SixA); AKU10817.1 (Hypothetical protein); glnE (Bifunctional glutamine-synthetase adenylyltransferase/deadenyltransfer); AKU10819.1 (Hypothetical protein); AKU10820.1 (Nitrilase/cyanide hydratase/apolipoprotein N-acyltransferase); AKU10821.1 (Zn-dependent peptidase, potential modulator of DNA gyrase); glnD (PII uridylyl-transferase); AKU12183.1 (Cardiolipin synthase Cls); AKU12975.1 (PII-like signal transmitter protein); AKU13346.1 (Putative ammonium transporter); AKU14249.1 (PII-like signal transmitter protein); AKU14250.1 (Ammonium transporter)
Mixed, incl. Regulation of nitrogen utilization, and Ammonium Transporter Family: yacG (Hypothetical protein); zapD (Hypothetical protein); coaE (dephospho-CoA kinase); coaX (Type III pantothenate kinase); AKU10479.1 (biotin--acetyl-CoA-carboxylase ligase); ntrC (Nitrogen assimilation response regulator); AKU10481.1 (Nitrogen assimilation sensor kinase); AKU10483.1 (L-glutamine synthetase); AKU10484.1 (Putative cobalt-zinc-cadmium resistance protein); AKU10485.1 (Rhodanese-like protein); AKU10487.1 (Endonuclease / exonuclease / phosphatase family protein); clsB (Phospholipase D/transphosphatidylase protein); glnE (Bifunctional glutamine-synthetase adenylyltransferase/deadenyltransfer); glnD (PII uridylyl-transferase); AKU12183.1 (Cardiolipin synthase Cls); AKU12975.1 (PII-like signal transmitter protein); AKU13346.1 (Putative ammonium transporter); AKU14249.1 (PII-like signal transmitter protein); AKU14250.1 (Ammonium transporter)
Mixed, incl. Regulation of nitrogen utilization, and Ammonium Transporter Family: yacG (Hypothetical protein); zapD (Hypothetical protein); coaE (dephospho-CoA kinase); coaX (Type III pantothenate kinase); AKU10479.1 (biotin--acetyl-CoA-carboxylase ligase); ntrC (Nitrogen assimilation response regulator); AKU10481.1 (Nitrogen assimilation sensor kinase); AKU10483.1 (L-glutamine synthetase); glnE (Bifunctional glutamine-synthetase adenylyltransferase/deadenyltransfer); glnD (PII uridylyl-transferase); AKU12975.1 (PII-like signal transmitter protein); AKU13346.1 (Putative ammonium transporter); AKU14249.1 (PII-like signal transmitter protein); AKU14250.1 (Ammonium transporter)
GlnD PII-uridylyltransferase, and Ammonium Transporter Family: AKU10483.1 (L-glutamine synthetase); glnE (Bifunctional glutamine-synthetase adenylyltransferase/deadenyltransfer); glnD (PII uridylyl-transferase); AKU14249.1 (PII-like signal transmitter protein); AKU14250.1 (Ammonium transporter)
Mixed, incl. Coenzyme A biosynthesis, and ATPase regulator activity: yacG (Hypothetical protein); zapD (Hypothetical protein); coaE (dephospho-CoA kinase); coaX (Type III pantothenate kinase); AKU10479.1 (biotin--acetyl-CoA-carboxylase ligase); ntrC (Nitrogen assimilation response regulator); AKU10481.1 (Nitrogen assimilation sensor kinase)
Phospholipase D. Active site motifs., and Dimerisation domain of Zinc Transporter: AKU10484.1 (Putative cobalt-zinc-cadmium resistance protein); AKU10485.1 (Rhodanese-like protein); AKU10487.1 (Endonuclease / exonuclease / phosphatase family protein); clsB (Phospholipase D/transphosphatidylase protein); AKU12183.1 (Cardiolipin synthase Cls)
Mixed, incl. PmbA/TldA metallopeptidase domain 1, and Carbon-nitrogen hydrolase: AKU10796.1 (Zn-dependent protease, modulator of DNA gyrase); AKU10814.1 (Hypothetical protein); AKU10816.1 (Phosphohistidine phosphatase SixA); AKU10817.1 (Hypothetical protein); AKU10819.1 (Hypothetical protein); AKU10820.1 (Nitrilase/cyanide hydratase/apolipoprotein N-acyltransferase); AKU10821.1 (Zn-dependent peptidase, potential modulator of DNA gyrase)
Phospholipid transport, and Lipopolysaccharide biosynthesis: AKU10372.1 (Lipid A biosynthesis lauroyl acyltransferase); AKU10373.1 (Lipid A biosynthesis lauroyl acyltransferase); lptA (OstA-like family protein); AKU10547.1 (Hypothetical protein); AKU10548.1 (Arabinose-5-phosphate isomerase); AKU10550.1 (ATP-binding ABC transporter protein); AKU10551.1 (Putative ABC transport system permease protein, organic solvent resist); AKU10552.1 (Putative signal peptide protein, toluene tolerance Ttg2C-like); AKU10553.1 (Lipoprotein precursor); AKU10554.1 (Putative toluene tolerance protein); AKU10555.1 (NTP-binding protein); AKU10556.1 (ABC transporter, antibiotic transport system ATP-binding protein); AKU10557.1 (ABC-2 type transporter permase, antibiotic transport system permease p); AKU10558.1 (BolA family protein/stress-induced morphogen); AKU11021.1 (Hypothetical protein); AKU11022.1 (Lipopolysaccharide export system, permease YjgP/YjgQ family protein); kdsA (2-dehydro-3-deoxyphosphooctonate aldolase); AKU11906.1 (Hypothetical protein); AKU11907.1 (Hypothetical protein); AKU11908.1 (ABC transporter); AKU11909.1 (Putative ABC transporter permease); AKU11940.1 (Periplasmic component of ABC-type transport system); AKU11941.1 (ATPase component ABC-type transport system); AKU11942.1 (ABC transporter, permease protein); lpxB (lipid-A-disaccharide synthase); lpxA (UDP-N-acetylglucosamine acyltransferase); fabZ ((3R)-hydroxymyristoyl-ACP dehydratase); lpxD (UDP-3-O-acylglucosamine N-acyltransferase); AKU12146.1 (Hypothetical protein); AKU12147.1 (Putative ABC transport system ATP-binding protein); AKU12148.1 (Hypothetical protein); AKU12149.1 (Hypothetical protein); AKU12581.1 (Phenylphosphate carboxylase, gamma subunit); kdsB (3-deoxy-manno-octulosonate cytidylyltransferase); lpxK (Tetraacyldisaccharide 4-kinase); AKU13324.1 (Hypothetical protein); lpxC (UDP-3-O-[3-hydroxymyristoyl] N-acetylglucosamine deacetylase); AKU13738.1 (3-deoxy-D-manno-octulosonic-acid transferase); AKU14153.1 (ATP-binding ABC transporter protein)
Phospholipid transport, and ABC-type transport auxiliary lipoprotein component: AKU10550.1 (ATP-binding ABC transporter protein); AKU10551.1 (Putative ABC transport system permease protein, organic solvent resist); AKU10552.1 (Putative signal peptide protein, toluene tolerance Ttg2C-like); AKU10553.1 (Lipoprotein precursor); AKU10554.1 (Putative toluene tolerance protein); AKU10555.1 (NTP-binding protein); AKU10556.1 (ABC transporter, antibiotic transport system ATP-binding protein); AKU10557.1 (ABC-2 type transporter permase, antibiotic transport system permease p); AKU10558.1 (BolA family protein/stress-induced morphogen); AKU11906.1 (Hypothetical protein); AKU11907.1 (Hypothetical protein); AKU11908.1 (ABC transporter); AKU11909.1 (Putative ABC transporter permease); AKU11940.1 (Periplasmic component of ABC-type transport system); AKU11941.1 (ATPase component ABC-type transport system); AKU11942.1 (ABC transporter, permease protein); AKU12146.1 (Hypothetical protein); AKU12147.1 (Putative ABC transport system ATP-binding protein); AKU12148.1 (Hypothetical protein); AKU12149.1 (Hypothetical protein); AKU13324.1 (Hypothetical protein)
Phospholipid transport: AKU10550.1 (ATP-binding ABC transporter protein); AKU10551.1 (Putative ABC transport system permease protein, organic solvent resist); AKU10552.1 (Putative signal peptide protein, toluene tolerance Ttg2C-like); AKU10554.1 (Putative toluene tolerance protein); AKU10555.1 (NTP-binding protein); AKU11906.1 (Hypothetical protein); AKU11907.1 (Hypothetical protein); AKU11908.1 (ABC transporter); AKU11909.1 (Putative ABC transporter permease); AKU11940.1 (Periplasmic component of ABC-type transport system); AKU11941.1 (ATPase component ABC-type transport system); AKU11942.1 (ABC transporter, permease protein); AKU13324.1 (Hypothetical protein)
